Melanogenesis - Zootoca vivipara (common lizard)
KEGG pathway zvi04916
Organism: Zootoca vivipara (common lizard) (Eukaryotes > Animals > Reptiles > Squamata)
Genes are placed on KEGG's reference pathway by orthology. The organism may not use every step.
Class: Organismal Systems > Endocrine system

Cutaneous melanin pigment plays a critical role in camouflage, mimicry, social communication, and protection against harmful effects of solar radiation. Melanogenesis is under complex regulatory control by multiple agents. The most important positive regulator of melanogenesis is the MC1 receptor with its ligands melanocortic peptides. MC1R activates the cyclic AMP (cAMP) response-element binding protein (CREB). Increased expression of MITF and its activation by phosphorylation (P) stimulate the transcription of tyrosinase (TYR), tyrosinase-related protein 1 (TYRP1), and dopachrome tautomerase (DCT), which produce melanin. Melanin synthesis takes place within specialized intracellular organelles named melanosomes. Melanin-containing melanosomes then move from the perinuclear region to the dendrite tips and are transferred to keratinocytes by a still not well-characterized mechanism.

## Interactions and regulation (reference wiring, genes placed by orthology)
  Key: -> activation, -| inhibition, => induced expression, =| repressed expression, --- binding, -+- dissociation, ..> indirect effect, -/- lost interaction, ... state change.
  GNAS -> ADCY1 group (ADCY1, ADCY2, ADCY3, ADCY4, ADCY5, ADCY6, ADCY7, ADCY8, ADCY9)
  WNT2B group (WNT2B, WNT3A, WNT3, WNT4, WNT5A, WNT5B, WNT6, WNT7A, WNT7B, WNT8A, WNT8B, WNT9A, WNT9B, WNT10B, WNT10A, WNT11, WNT16, WNT1, 118075300 [WNT4], 118084260 [WNT11]) -> FZD2 group (FZD2, FZD3, FZD4, FZD8, FZD5, FZD6, FZD7, FZD1, FZD10, FZD9) (phosphorylation)
  FZD2 group -> GNAO1/118077036 [GNAQ] (phosphorylation)
  GNAO1/118077036 [GNAQ] -> DVL1/DVL3/DVL2 (phosphorylation)
  DVL1/DVL3/DVL2 -| GSK3B
  GSK3B -| CTNNB1 (phosphorylation)
  CTNNB1 -> TCF7 group (TCF7, TCF7L1, TCF7L2, LEF1)
  TCF7 group => MITF
  PRKACA/PRKACB -> the complex of EP300/CREBBP + CREB1 group (CREB1, CREB3L4, CREB3, CREB3L1, CREB3L3, CREB3L2) (phosphorylation)
  the complex of EP300/CREBBP + CREB1 group => MITF
  KITLG -> KIT
  KIT -> HRAS group (HRAS, KRAS, NRAS, 118094849 [KRAS])
  HRAS group -> RAF1
  RAF1 -> MAP2K1/MAP2K2 (phosphorylation)
  MAP2K1/MAP2K2 -> MAPK1/MAPK3 (phosphorylation)
  MAPK1/MAPK3 -> MITF (phosphorylation)
  MITF => TYR; TYRP1; DCT
  EDN1 -> EDNRB/118084367 [EDNRB]
  EDNRB/118084367 [EDNRB] -> GNAO1 group (GNAO1, GNAI2, GNAI3, 118083183 [GNAI], 118091105 [GNAI])
  GNAO1 group -> PLCB3 group (PLCB3, PLCB4, PLCB1, PLCB2)
  PLCB3 group is linked to CALM1 group (CALM1, CALM2, CALM3, CALML6, CALML4, 118076518 [CALM], 118077433 [CALM], 118091433 [CALM]) via Calcium cation
  PLCB3 group is linked to PRKCA/PRKCB/PRKCG via Diacylglycerol
  CALM1 group -> CAMK2A group (CAMK2A, CAMK2D, CAMK2G, CAMK2B)
  PRKCA/PRKCB/PRKCG ..> PRKACA/PRKACB
  PRKCB -> TYR (phosphorylation)

## Genes
  WNT2B (118089267): protein Wnt-2b isoform X1 [K00182]
  WNT3A (118092202): protein Wnt-3a isoform X1 [K00312]
  WNT3 (118094751): proto-oncogene Wnt-3 [K00312]
  118075300: wingless-type MMTV integration site family, member 4 [K00408]
  WNT4 (118086451): protein Wnt-4 isoform X1 [K00408]
  WNT5A (118080711): protein Wnt-5a isoform X1 [K00444]
  WNT5B (118090980): protein Wnt-5b isoform X1 [K00444]
  WNT6 (118090869): protein Wnt-6 isoform X1 [K00445]
  TYR (118085685): tyrosinase [K00505; EC 1.14.18.1]
  TYRP1 (118075425): 5,6-dihydroxyindole-2-carboxylic acid oxidase [K00506; EC 1.14.18.-]
  WNT7A (118080687): protein Wnt-7a [K00572]
  WNT7B (118096167): protein Wnt-7b [K00572]
  WNT8A (118080026): protein Wnt-8a [K00714]
  WNT8B (118096548): protein Wnt-8b [K00714]
  WNT9A (118091985): protein Wnt-9a [K01064]
  WNT9B (118094580): protein Wnt-9b [K01064]
  WNT10B (118078847): wingless-type MMTV integration site family, member 10 [K01357]
  WNT10A (118090881): protein Wnt-10a isoform X1 [K01357]
  118084260: wingless-type MMTV integration site family, member 11 [K01384]
  WNT11 (118085478): protein Wnt-11 [K01384]
  WNT16 (118090922): protein Wnt-16 [K01558]
  DCT (118085756): L-dopachrome tautomerase [K01827; EC 5.3.3.12]
  CTNNB1 (118091663): catenin beta-1 isoform X1 [K02105]
  118076518: calmodulin-1 [K02183]
  118077433: troponin C, skeletal muscle-like [K02183]
  CALM1 (118078175): calmodulin-1 isoform X1 [K02183]
  CALM2 (118083088): calmodulin-2 [K02183]
  CALM3 (118087100): calmodulin-3 [K02183]
  CALML6 (118087202): calmodulin-like protein 6 [K02183]
  118091433: calmodulin-like [K02183]
  CALML4 (118092532): calmodulin-like protein 4 [K02183]
  FZD2 (118095260): frizzled-2 [K02235]
  FZD3 (118082949): frizzled-3 isoform X1 [K02329]
  DVL1 (118087946): segment polarity protein dishevelled homolog DVL-1 isoform X1 [K02353]
  DVL3 (118093854): segment polarity protein dishevelled homolog DVL-3 isoform X1 [K02353]
  DVL2 (118095130): LOW QUALITY PROTEIN: segment polarity protein dishevelled homolog DVL-2 [K02353]
  FZD4 (118085194): frizzled-4 [K02354]
  FZD8 (118092099): frizzled-8 [K02375]
  FZD5 (118096432): frizzled-5 [K02375]
  FZD6 (118089726): frizzled-6 [K02376]
  FZD7 (118084635): frizzled-7 [K02432]
  FZD1 (118092193): frizzled-1 [K02432]
  TCF7 (118080356): transcription factor 7 isoform X1 [K02620]
  PRKCA (118079639): protein kinase C alpha type isoform X1 [K02677; EC 2.7.11.13]
  HRAS (118088586): GTPase HRas [K02833]
  FZD10 (118075880): frizzled-10 [K02842]
  FZD9 (118097269): frizzled-9 [K02842]
  GSK3B (118097518): glycogen synthase kinase-3 beta isoform X1 [K03083; EC 2.7.11.26]
  WNT1 (118081448): proto-oncogene Wnt-1 [K03209]
  118084367: endothelin receptor type B-like [K04198]
  EDNRB (118085463): endothelin receptor type B [K04198]
  PRKACA (118079980): cAMP-dependent protein kinase catalytic subunit alpha isoform X1 [K04345; EC 2.7.11.11]
  PRKACB (118088233): cAMP-dependent protein kinase catalytic subunit beta isoform X1 [K04345; EC 2.7.11.11]
  RAF1 (118080671): RAF proto-oncogene serine/threonine-protein kinase isoform X1 [K04366; EC 2.7.11.1]
  MAP2K1 (118092724): dual specificity mitogen-activated protein kinase kinase 1 [K04368; EC 2.7.12.2]
  MAP2K2 (118086608): dual specificity mitogen-activated protein kinase kinase 2 isoform X1 [K04369; EC 2.7.12.2]
  MAPK1 (118075832): mitogen-activated protein kinase 1 [K04371; EC 2.7.11.24]
  MAPK3 (118094794): mitogen-activated protein kinase 3 [K04371; EC 2.7.11.24]
  TCF7L1 (118097303): transcription factor 7-like 1 [K04490]
  TCF7L2 (118093455): transcription factor 7-like 2 isoform X1 [K04491]
  LEF1 (118083338): lymphoid enhancer-binding factor 1 isoform X1 [K04492]
  EP300 (118090622): histone acetyltransferase p300 [K04498; EC 2.3.1.48]
  CREBBP (118092437): CREB-binding protein isoform X1 [K04498; EC 2.3.1.48]
  CAMK2A (118080422): calcium/calmodulin-dependent protein kinase type II subunit alpha isoform X1 [K04515; EC 2.7.11.17]
  CAMK2D (118083949): calcium/calmodulin-dependent protein kinase type II subunit delta isoform X1 [K04515; EC 2.7.11.17]
  CAMK2G (118096405): calcium/calmodulin-dependent protein kinase type II subunit gamma isoform X1 [K04515; EC 2.7.11.17]
  CAMK2B (118096835): calcium/calmodulin-dependent protein kinase type II subunit beta isoform X1 [K04515; EC 2.7.11.17]
  GNAO1 (118085957): guanine nucleotide-binding protein G(o) subunit alpha isoform X1 [K04534]
  GNAI2 (118080568): guanine nucleotide-binding protein G(i) subunit alpha-2 [K04630]
  118083183: guanine nucleotide-binding protein G(i) subunit alpha-2-like [K04630]
  GNAI3 (118088603): guanine nucleotide-binding protein G(i) subunit alpha [K04630]
  118091105: guanine nucleotide-binding protein G(i) subunit alpha-1 isoform X1 [K04630]
  GNAS (118089017): guanine nucleotide-binding protein G(s) subunit alpha isoform X1 [K04632]
  118077036: guanine nucleotide-binding protein G(q) subunit alpha isoform X1 [K04634]
  KIT (118083927): mast/stem cell growth factor receptor Kit isoform X1 [K05091; EC 2.7.10.1]
  POMC (118082718): pro-opiomelanocortin [K05228]
  KITLG (118090963): kit ligand isoform X1 [K05461]
  PLCB3 (118075670): 1-phosphatidylinositol 4,5-bisphosphate phosphodiesterase beta-3 isoform X1 [K05858; EC 3.1.4.11]
  PLCB4 (118082496): 1-phosphatidylinositol 4,5-bisphosphate phosphodiesterase beta-4 isoform X1 [K05858; EC 3.1.4.11]
  PLCB1 (118082497): 1-phosphatidylinositol 4,5-bisphosphate phosphodiesterase beta-1 isoform X1 [K05858; EC 3.1.4.11]
  PLCB2 (118083058): 1-phosphatidylinositol 4,5-bisphosphate phosphodiesterase beta-2 isoform X1 [K05858; EC 3.1.4.11]
  CREB1 (118096395): cyclic AMP-responsive element-binding protein 1 isoform X1 [K05870]
  KRAS (118090655): GTPase KRas isoform X1 [K07827]
  118094849: GTPase KRas [K07827]
  NRAS (118089245): GTPase NRas [K07828]
  ADCY1 (118077681): adenylate cyclase type 1 [K08041; EC 4.6.1.1]
  ADCY2 (118077623): adenylate cyclase type 2 isoform X1 [K08042; EC 4.6.1.1]
  ADCY3 (118082958): adenylate cyclase type 3 [K08043; EC 4.6.1.1]
  ADCY4 (118078718): adenylate cyclase type 4 isoform X1 [K08044; EC 4.6.1.1]
  ADCY5 (118091724): adenylate cyclase type 5 isoform X1 [K08045; EC 4.6.1.1]
  ADCY6 (118077506): adenylate cyclase type 6 [K08046; EC 4.6.1.1]
  ADCY7 (118085993): adenylate cyclase type 7 isoform X1 [K08047; EC 4.6.1.1]
  ADCY8 (118089989): LOW QUALITY PROTEIN: adenylate cyclase type 8 [K08048; EC 4.6.1.1]
  ADCY9 (118092905): adenylate cyclase type 9 [K08049; EC 4.6.1.1]
  ASIP (118088938): agouti signaling protein [K08725]
  CREB3L4 (118076548): cyclic AMP-responsive element-binding protein 3-like protein 4 [K09048]
  CREB3 (118077277): cyclic AMP-responsive element-binding protein 3 [K09048]
  CREB3L1 (118085172): cyclic AMP-responsive element-binding protein 3-like protein 1 [K09048]
  CREB3L3 (118087690): cyclic AMP-responsive element-binding protein 3-like protein 3 [K09048]
  CREB3L2 (118090656): cyclic AMP-responsive element-binding protein 3-like protein 2 [K09048]
  MITF (118080822): microphthalmia-associated transcription factor isoform X1 [K09455]
  EDN1 (118090034): endothelin-1 [K16366]
  PRKCB (118092573): protein kinase C beta type isoform X1 [K19662; EC 2.7.11.13]
  PRKCG (118094978): protein kinase C gamma type [K19663; EC 2.7.11.13]
